Aromatic Compounds Degradation, Toluene Pathway in Micromonospora narathiwatensis DSM 45248
Subsystem of EMBL GEMs Micromonospora narathiwatensis DSM 45248, a genome-scale metabolic model of Micromonospora narathiwatensis DSM 45248. It holds 5 reactions and 3 genes.
The model file names no subsystems; reactions are grouped by the subsystem or pathway that their identifiers have in BiGG, VMH, KEGG or MetaCyc, so a group may be only a fragment of its pathway.

- O2 + Catechol => 2-Hydroxymuconate semialdehyde in the cytosol. Catechol 2 3 dioxygenase (EC 1.13.11.2), no gene assigned.
- H2O + Nicotinamide adenine dinucleotide + 2-Hydroxymuconate semialdehyde => 3 H+ + Nicotinamide adenine dinucleotide - reduced + 2-Hydroxymuconate in the cytosol. 2 Hydroxymuconate semialdehyde (EC 1.2.1.85), encoded by WP_091197159.1.
- 2-Hydroxymuconate <=> 4-oxalocrotonate in the cytosol. 4 oxalocrotonate tautomerase (EC 5.3.2.6), no gene assigned.
- H+ + 4-oxalocrotonate => CO2 + 2-Oxopent-4-enoate in the cytosol. 4 oxalocrotonate decarboxylase, encoded by WP_091199990.1.
- H2O + 2-Hydroxymuconate semialdehyde => Formate + 2 H+ + 2-Oxopent-4-enoate in the cytosol. 2 hydroxymuconic semi aldehyde (EC 3.7.1.9), encoded by WP_091197440.1.

Genes: WP_091199990.1, WP_091197159.1, WP_091197440.1